Glutamate metabolism in Anaerotruncus colihominis ERR1022453
Subsystem of AGORA2 Anaerotruncus colihominis ERR1022453, a genome-scale metabolic model of Anaerotruncus colihominis ERR1022453, version 2.01. It holds 5 reactions and 11 genes.

1. glutamate racemase, EC 5.1.1.3
   D-Glutamate <-> L-glutamate  (cytosol)
   Genes: ERR1022453.contigs.RAST.CDS.3055

2. Glutamine Synthetase, EC 6.3.1.2
   ATP + L-glutamate + Ammonium -> ADP + L-glutamine + H+ + phosphate  (cytosol)
   Genes: (ERR1022453.contigs.RAST.CDS.2700 or ERR1022453.contigs.RAST.CDS.1282) or ERR1022453.contigs.RAST.CDS.1276

3. glutaminase, EC 1.4.1.13, 1.4.7.1, 3.5.1.2, 3.5.1.38, 4.3.3.6, 6.3.4.2, 6.3.5.2, 6.3.5.4, 6.3.5.5
   L-glutamine + H2O -> L-glutamate + Ammonium  (cytosol)
   Genes: ERR1022453.contigs.RAST.CDS.4314

4. glutamate dehydrogenase (NADP), EC 1.4.1.4
   L-glutamate + H2O + NADP+ <-> 2-Oxoglutarate + H+ + NADPH + Ammonium  (cytosol)
   Genes: ERR1022453.contigs.RAST.CDS.851

5. L-Glutamate:NADP+ oxidoreductase (transaminating), EC 1.4.1.13
   2 L-glutamate + NADP+ <-> 2-Oxoglutarate + L-glutamine + H+ + NADPH  (cytosol)
   Genes: (ERR1022453.contigs.RAST.CDS.468 or ERR1022453.contigs.RAST.CDS.1060 or ERR1022453.contigs.RAST.CDS.1008) and (ERR1022453.contigs.RAST.CDS.2905 or ERR1022453.contigs.RAST.CDS.1278)

Genes: ERR1022453.contigs.RAST.CDS.2700, ERR1022453.contigs.RAST.CDS.1282, ERR1022453.contigs.RAST.CDS.1276, ERR1022453.contigs.RAST.CDS.851, ERR1022453.contigs.RAST.CDS.4314, ERR1022453.contigs.RAST.CDS.468, ERR1022453.contigs.RAST.CDS.1060, ERR1022453.contigs.RAST.CDS.1008, ERR1022453.contigs.RAST.CDS.2905, ERR1022453.contigs.RAST.CDS.1278, ERR1022453.contigs.RAST.CDS.3055